Lateral root development

Organism: Oryza australiensis
Source: Plant Reactome R-OAU-9030693; GO: lateral root development (GO:0048527)

Inferred computationally, by protein orthology, from the curated rice pathway; names of forms and residue numbers follow that pathway's proteins.

Parent pathway: Root structure development
Sub-pathways:
- Lateral root initiation (followed by: Lateral root emergence)
- Lateral root emergence

Genes (sub-pathways included) (19): AuLcomp125291_c0_seq1, AuLcomp125601_c0_seq1, AuLcomp138470_c0_seq1, AuLcomp138966_c0_seq1, AuLcomp14253_c0_seq2, AuLcomp14253_c0_seq3, AuLcomp14254_c0_seq3, AuLcomp14254_c0_seq4, AuLcomp14254_c0_seq5, AuLcomp14254_c0_seq6, AuLcomp41066_c0_seq1, AuLcomp48343_c0_seq1, AuLcomp48354_c0_seq1, AuLcomp71519_c0_seq1, AuLcomp71547_c0_seq1, AuLcomp73982_c0_seq4, AuLcomp73982_c0_seq5, AuLcomp74018_c0_seq4, AuLcomp74018_c0_seq5